Organism: Denitrobacterium detoxificans. Proteins placed by automatic annotation (unreviewed entries).

Sub-pathway: 1-deoxy-D-xylulose 5-phosphate from D-glyceraldehyde 3-phosphate and pyruvate
Step 1 of 1: 1-deoxy-D-xylulose-5-phosphate synthase (EC 2.2.1.7). Genes: dxs (SAMN02910314_01673, A0A1H8TRY3)
  D-glyceraldehyde 3-phosphate + pyruvate + H(+) = 1-deoxy-D-xylulose 5-phosphate + CO2 [RHEA:12605]

Pathway: 1-deoxy-D-xylulose 5-phosphate biosynthesis (metabolic intermediate biosynthesis) in Denitrobacterium detoxificans.
